S-adenosyl-L-methionine biosynthesis in Targowskia paracuniculus

Class: Amino-acid biosynthesis. Proteins placed by automatic annotation (unreviewed entries).

Sub-pathway: S-adenosyl-L-methionine from L-methionine
Step 1 of 1: methionine adenosyltransferase (EC 2.5.1.6). Genes: metK (B0187_09640, A0A1T0APZ6)
  L-methionine + ATP + H2O = S-adenosyl-L-methionine + phosphate + diphosphate [RHEA:21080]
